(R)-pantothenate biosynthesis in Desulfovibrio piger

Class: Cofactor biosynthesis. Proteins placed by automatic annotation (unreviewed entries).

Sub-pathway: (R)-pantoate from 3-methyl-2-oxobutanoate
Step 1 of 2: 3-methyl-2-oxobutanoate hydroxymethyltransferase (EC 2.1.2.11). Genes: panB (DESPIGER_2023, A0A1K1LGK1)
  (6R)-5,10-methylene-5,6,7,8-tetrahydrofolate + 3-methyl-2-oxobutanoate + H2O = 2-dehydropantoate + (6S)-5,6,7,8-tetrahydrofolate [RHEA:11824]

Sub-pathway: beta-alanine from L-aspartate
Step 1 of 1: aspartate 1-decarboxylase (EC 4.1.1.11). Genes: panD (DESPIGER_1993, A0A1K1LGH8)
  L-aspartate + H(+) = beta-alanine + CO2 [RHEA:19497]

Sub-pathway: (R)-pantothenate from (R)-pantoate and beta-alanine
Step 1 of 1: pantoate--beta-alanine ligase (AMP-forming) (EC 6.3.2.1). Genes: panC (DESPIGER_1910, A0A1K1LGC4)
  (R)-pantoate + beta-alanine + ATP = (R)-pantothenate + AMP + diphosphate + H(+) [RHEA:10912]
